Oxidative phosphorylation - Erwinia persicina
KEGG pathway epe00190
Organism: Erwinia persicina (Prokaryotes > Bacteria > Enterobacteria > Erwinia)
Genes are placed on KEGG's reference pathway by orthology. The organism may not use every step.
Class: Metabolism > Energy metabolism

Reactions:
  Succinate + Quinone => Fumarate + Hydroquinone. Quinone + Succinate <=> Hydroquinone + Fumarate (R02164, EC 1.3.5.1). Catalysed by succinate dehydrogenase flavoprotein subunit: CI789_12335; succinate dehydrogenase iron-sulfur subunit: sdhB (CI789_12330); succinate dehydrogenase cytochrome b subunit: CI789_12345; succinate dehydrogenase membrane anchor subunit: sdhD (CI789_12340); succinate dehydrogenase flavoprotein subunit: CI789_16235; succinate dehydrogenase iron-sulfur subunit: CI789_16240; succinate dehydrogenase subunit C: CI789_16245; succinate dehydrogenase subunit D: CI789_16250.
  Ubiquinone + NADH + H+ => Ubiquinol + NAD+. Ubiquinone + NADH + H+ + 4 H+ <=> Ubiquinol + NAD+ + 4 H+ (R11945, EC 7.1.1.2). Catalysed by NADH-quinone oxidoreductase subunit A: CI789_03300; NADH-quinone oxidoreductase subunit B: CI789_03305; NADH-quinone oxidoreductase subunit E: CI789_03315; NADH-quinone oxidoreductase subunit F: CI789_03320; NADH-quinone oxidoreductase subunit G: CI789_03325; NADH-quinone oxidoreductase subunit H: CI789_03330; NADH-quinone oxidoreductase subunit I: CI789_03335; NADH-quinone oxidoreductase subunit J: CI789_03340; NADH-quinone oxidoreductase subunit K: CI789_03345; NADH-quinone oxidoreductase subunit L: CI789_03350; NADH-quinone oxidoreductase subunit M: CI789_03355; NADH-quinone oxidoreductase subunit N: CI789_03360; NADH-quinone oxidoreductase subunit C/D: CI789_03310.

Other genes on the map:
  CI789_10245: FAD-dependent oxidoreductase [K03885; EC 1.6.5.9]
  CI789_13575: protoheme IX farnesyltransferase [K02257; EC 2.5.1.141]
  CI789_13570: cytochrome o ubiquinol oxidase subunit IV [K02300]
  CI789_13565: cytochrome o ubiquinol oxidase subunit III [K02299]
  CI789_13560: cytochrome o ubiquinol oxidase subunit I [K02298; EC 7.1.1.3]
  CI789_13555: cytochrome o ubiquinol oxidase subunit II [K02297; EC 7.1.1.3]
  CI789_12305: cytochrome d terminal oxidase subunit 1 [K00425; EC 7.1.1.7]
  CI789_12745: cytochrome ubiquinol oxidase subunit I [K00425; EC 7.1.1.7]
  cydB (CI789_12300): cytochrome d ubiquinol oxidase subunit II [K00426; EC 7.1.1.7]
  cydB (CI789_12750): cytochrome d ubiquinol oxidase subunit II [K00426; EC 7.1.1.7]
  CI789_12295: cytochrome bd-I oxidase subunit CydX [K00424; EC 7.1.1.7]
  atpA (CI789_18705): F0F1 ATP synthase subunit alpha [K02111; EC 7.1.2.2, 7.2.2.1]
  atpD (CI789_18715): F0F1 ATP synthase subunit beta [K02112; EC 7.1.2.2, 7.2.2.1]
  CI789_18710: F0F1 ATP synthase subunit gamma [K02115]
  CI789_18700: F0F1 ATP synthase subunit delta [K02113]
  atpC (CI789_18720): F0F1 ATP synthase subunit epsilon [K02114]
  CI789_18685: F0F1 ATP synthase subunit A [K02108]
  CI789_18695: F0F1 ATP synthase subunit B [K02109]
  CI789_18690: ATP synthase subunit C [K02110]
  CI789_16000: inorganic diphosphatase [K01507; EC 3.6.1.1]
  CI789_23005: inorganic pyrophosphatase [K15986; EC 3.6.1.1]
  ppk1 (CI789_01610): polyphosphate kinase 1 [K00937; EC 2.7.4.1]
  ppk2 (CI789_11790): polyphosphate kinase 2 [K22468; EC 2.7.4.34]

Modules complete in this genome:
  Fumarate reductase, prokaryotes (M00150)
  Cytochrome bd ubiquinol oxidase (M00153)
  NADH:quinone oxidoreductase, prokaryotes (M00144)
  Succinate dehydrogenase, prokaryotes (M00149)
  Cytochrome o ubiquinol oxidase (M00417)
  F-type ATPase, prokaryotes and chloroplasts (M00157)
